Vesicle trafficking > post-Golgi trafficking > vesicle tethering > RAB5-RAB7-dependent pathway > MON1-CCZ1 RAB7 nucleotide exchange factor complex > component CCZ1
Saccharum spontaneum, MapMan bin assignment (PLAZA 5.0)

Identifier: 22.3.4.5.5.2
Parent bin: Vesicle trafficking > post-Golgi trafficking > vesicle tethering > RAB5-RAB7-dependent pathway > MON1-CCZ1 RAB7 nucleotide exchange factor complex

Genes assigned to this bin (4):
- Sspon.06G0006180-1A
- Sspon.06G0006180-2B
- Sspon.06G0006180-3C
- Sspon.06G0006180-4D
